Organism: Campylobacter blaseri. Proteins placed by automatic annotation (unreviewed entries).

Sub-pathway: IMP from 5-formamido-1-(5-phospho-D-ribosyl)imidazole-4-carboxamide
Step 1 of 1: IMP cyclohydrolase (EC 3.5.4.10); phosphoribosylaminoimidazolecarboxamide formyltransferase (EC 2.1.2.3). Genes: purH (CQ405_06140, A0A2P8QZP0)
  IMP + H2O = 5-formamido-1-(5-phospho-D-ribosyl)imidazole-4-carboxamide [RHEA:18445]
  (6R)-10-formyltetrahydrofolate + 5-amino-1-(5-phospho-beta-D-ribosyl)imidazole-4-carboxamide = 5-formamido-1-(5-phospho-D-ribosyl)imidazole-4-carboxamide + (6S)-5,6,7,8-tetrahydrofolate [RHEA:22192]

Sub-pathway: N(1)-(5-phospho-D-ribosyl)glycinamide from 5-phospho-alpha-D-ribose 1-diphosphate
Step 1 of 2: amidophosphoribosyltransferase (EC 2.4.2.14). Genes: purF (CQ405_03825, A0A2P8R114)
  5-phospho-beta-D-ribosylamine + L-glutamate + diphosphate = 5-phospho-alpha-D-ribose 1-diphosphate + L-glutamine + H2O [RHEA:14905]
Step 2 of 2: phosphoribosylamine--glycine ligase (EC 6.3.4.13). Genes: purD (CQ405_05120, A0A2P8R0C8)
  5-phospho-beta-D-ribosylamine + glycine + ATP = N(1)-(5-phospho-beta-D-ribosyl)glycinamide + ADP + phosphate + H(+) [RHEA:17453]

Sub-pathway: N(2)-formyl-N(1)-(5-phospho-D-ribosyl)glycinamide from N(1)-(5-phospho-D-ribosyl)glycinamide (10-formyl THF route)
Step 1 of 1: phosphoribosylglycinamide formyltransferase 1 (EC 2.1.2.2). Genes: purN (CQ405_03585, A0A2P8R0X7)
  N(1)-(5-phospho-beta-D-ribosyl)glycinamide + (6R)-10-formyltetrahydrofolate = N(2)-formyl-N(1)-(5-phospho-beta-D-ribosyl)glycinamide + (6S)-5,6,7,8-tetrahydrofolate + H(+) [RHEA:15053]

Sub-pathway: 5-amino-1-(5-phospho-D-ribosyl)imidazole from N(2)-formyl-N(1)-(5-phospho-D-ribosyl)glycinamide
Step 1 of 2: phosphoribosylformylglycinamidine synthase (EC 6.3.5.3). Genes: purS (CQ405_08375, A0A2P8QYS2), purL (CQ405_06160, A0A2P8R029)
  N(2)-formyl-N(1)-(5-phospho-beta-D-ribosyl)glycinamide + L-glutamine + ATP + H2O = 2-formamido-N(1)-(5-O-phospho-beta-D-ribosyl)acetamidine + L-glutamate + ADP + phosphate + H(+) [RHEA:17129]
Step 1 of 2: phosphoribosylformylglycinamidine synthase (EC 6.3.5.3); glutaminase (EC 3.5.1.2). Genes: purQ (CQ405_08370, A0A2P8QYR8)
  N(2)-formyl-N(1)-(5-phospho-beta-D-ribosyl)glycinamide + L-glutamine + ATP + H2O = 2-formamido-N(1)-(5-O-phospho-beta-D-ribosyl)acetamidine + L-glutamate + ADP + phosphate + H(+) [RHEA:17129]
  L-glutamine + H2O = L-glutamate + NH4(+) [RHEA:15889]
Step 2 of 2: phosphoribosylformylglycinamidine cyclo-ligase (EC 6.3.3.1). Genes: purM (CQ405_00065, A0A2P8R3C7)
  2-formamido-N(1)-(5-O-phospho-beta-D-ribosyl)acetamidine + ATP = 5-amino-1-(5-phospho-beta-D-ribosyl)imidazole + ADP + phosphate + H(+) [RHEA:23032]

Sub-pathway: 5-amino-1-(5-phospho-D-ribosyl)imidazole-4-carboxylate from 5-amino-1-(5-phospho-D-ribosyl)imidazole (N5-CAIR route)
Step 2 of 2: 5-(carboxyamino)imidazole ribonucleotide mutase (EC 5.4.99.18). Genes: purE (CQ405_04925, A0A2P8R084)
  5-carboxyamino-1-(5-phospho-D-ribosyl)imidazole + H(+) = 5-amino-1-(5-phospho-D-ribosyl)imidazole-4-carboxylate [RHEA:13193]

Sub-pathway: 5-amino-1-(5-phospho-D-ribosyl)imidazole-4-carboxamide from 5-amino-1-(5-phospho-D-ribosyl)imidazole-4-carboxylate
Step 1 of 2: phosphoribosylaminoimidazolesuccinocarboxamide synthase (EC 6.3.2.6). Genes: purC (CQ405_08380, A0A2P8QYS4)
  5-amino-1-(5-phospho-D-ribosyl)imidazole-4-carboxylate + L-aspartate + ATP = (2S)-2-[5-amino-1-(5-phospho-beta-D-ribosyl)imidazole-4-carboxamido]succinate + ADP + phosphate + 2 H(+) [RHEA:22628]
Step 2 of 2: adenylosuccinate lyase (EC 4.3.2.2). Genes: CQ405_00220 (A0A2P8R3E7)
  (2S)-2-[5-amino-1-(5-phospho-beta-D-ribosyl)imidazole-4-carboxamido]succinate = 5-amino-1-(5-phospho-beta-D-ribosyl)imidazole-4-carboxamide + fumarate [RHEA:23920]
  N(6)-(1,2-dicarboxyethyl)-AMP = fumarate + AMP [RHEA:16853]

Sub-pathway: formate from 10-formyl-5,6,7,8-tetrahydrofolate
Step 1 of 1: formyltetrahydrofolate deformylase (EC 3.5.1.10). Genes: purU (CQ405_02380, A0A2P8R264)
  (6R)-10-formyltetrahydrofolate + H2O = (6S)-5,6,7,8-tetrahydrofolate + formate + H(+) [RHEA:19833]

Pathway: IMP biosynthesis via de novo pathway (purine metabolism) in Campylobacter blaseri.
